# Protein translocation > nucleus > nucleocytoplasmic transport > cargo adaptor activities

Organism: Physcomitrium patens
Source: MapMan bin assignment (MapMan store resource 542)

Protein translocation > nucleus > nucleocytoplasmic transport > cargo adaptor activities > cargo adaptor protein (IMP-alpha) (7):
pp3c18_21610v3.1, pp3c1_14980v3.1, pp3c1_15750v3.1, pp3c1_19400v3.1, pp3c21_840v3.1, pp3c2_20660v3.1, pp3c2_20690v3.1

Identifier: 23.5.2.2
Parent bin: Protein translocation > nucleus > nucleocytoplasmic transport
Child terms with annotated genes: Protein translocation > nucleus > nucleocytoplasmic transport > cargo adaptor activities > cargo adaptor protein (IMP-alpha) (7)
